EMBL GEMs Pectobacterium carotovorum subsp carotovorum PC1: Cysteine Metabolism
Organism: Pectobacterium carotovorum subsp carotovorum PC1
13 reactions and 28 genes.
The model file names no subsystems; reactions are grouped by the subsystem or pathway that their identifiers have in BiGG, VMH, KEGG or MetaCyc, so a group may be only a fragment of its pathway.

- Cys-Gly + H2O -> L-Cysteine + Glycine in the cytosol. Alanyl aminopeptidase (cys-gly) (EC 3.4.13.18), encoded by pepA [WP_010284628_1] or WP_015840035.1 or WP_015841201.1 or WP_015841205.1 or WP_015841440.1.
- L-Cysteine + H2O -> Hydrogen sulfide + Ammonium + Pyruvate in the cytosol. Cysteine Desulfhydrase (EC 4.4.1.8), encoded by WP_012773058.1 or WP_015839676.1.
- O-Acetyl-L-serine + Hydrogen sulfide -> Acetate + L-Cysteine + H+ in the cytosol. Cysteine synthase (EC 2.5.1.65), encoded by WP_012773465.1 or WP_012773471.1 or WP_015839353.1.
- L-Cysteine -> L-Alanine + Sulfur in the cytosol. Cysteine desulfurase, encoded by WP_015841205.1.
- D-Cysteine + H2O -> Hydrogen sulfide + Ammonium + Pyruvate in the cytosol. D-cysteine desulfhydrase (EC 4.4.1.15), encoded by WP_015839676.1 or WP_015840765.1.
- ATP + GTP + H2O + Sulfate -> Adenosine 5'-phosphosulfate + GDP + Phosphate + Diphosphate in the cytosol. Sulfate adenyltransferase (EC 2.7.7.4), encoded by WP_012772931.1 or (WP_015841507.1 and WP_043881981.1).
- Adenosine 5'-phosphosulfate + ATP -> ADP + H+ + 3'-Phosphoadenylyl sulfate in the cytosol. Adenylyl-sulfate kinase (EC 2.7.1.25), encoded by WP_015839573.1 or WP_015841505.1.
- 3'-Phosphoadenylyl sulfate + Reduced thioredoxin -> 2 H+ + Adenosine 3',5'-bisphosphate + Sulfite + Oxidized thioredoxin in the cytosol. Phosphoadenylyl-sulfate reductase (thioredoxin) (EC 1.8.4.8), encoded by WP_010283883.1 or WP_015841482.1 or WP_015841509.1 or (WP_010283883.1 and WP_015841509.1) or (WP_015841482.1 and WP_015841509.1).
- H2O + Adenosine 3',5'-bisphosphate -> AMP + Phosphate in the cytosol. 3',5'-bisphosphate nucleotidase (EC 3.1.3.7), encoded by WP_015841566.1.
- 5 H+ + 3 NADPH + Sulfite -> 3 H2O + Hydrogen sulfide + 3 NADP+ in the cytosol. Sulfite reductase  NADPH2 (EC 1.8.1.2), encoded by WP_015842325.1 or (WP_015841510.1 and WP_015841511.1).
- Glutaredoxin (reduced) + 3'-Phosphoadenylyl sulfate -> Glutaredoxin (oxidized) + 2 H+ + Adenosine 3',5'-bisphosphate + Sulfite in the cytosol. Phosphoadenylyl-sulfate reductase (glutaredoxin) (EC 1.8.4.8), encoded by HER17_RS12520 [WP_010277298_1] or WP_015840599.1 or WP_015841509.1 or (HER17_RS12520 [WP_010277298_1] and WP_015841509.1) or (WP_015840048.1 and WP_015841509.1) or (WP_015840599.1 and WP_015841509.1).
- Acetyl-CoA + L-Serine <-> O-Acetyl-L-serine + CoA in the cytosol. Serine O-acetyltransferase (EC 2.3.1.30), encoded by WP_015842172.1.
- O-Acetyl-L-serine + Thiosulfate -> Acetate + S-Sulfo-L-cysteine in the cytosol. O-acetyl-L-serine sulfhydrylase (EC 2.5.1.47), encoded by WP_012773465.1 or WP_015840783.1.